MapMan bin: Cell cycle organisation > germline development > central cell fertilization > regulatory factor (GLAUCE)
Species: Calamus simplicifolius
Database: MapMan bin assignment (PLAZA 5.0)
Identifier: 13.7.3.1
Parent bin: Cell cycle organisation > germline development > central cell fertilization

Genes assigned to this bin (1):
- CALSI_Maker00036881
